A KEGG organism pathway
Organism: Chelonus insularis (Eukaryotes > Animals > Insects > Hymenoptera)
Projected from a reference pathway through KEGG orthologs, so not all of it need apply to this organism.

## Genes
Hsc70-3 (118064227): endoplasmic reticulum chaperone BiP isoform X1 [K09490; EC 5.6.1.10]
Atg8a (118074486): gamma-aminobutyric acid receptor-associated protein [K08341]
Hsp90 (118072093): heat shock protein 83 [K04079]
Chchd2 (118073126): coiled-coil-helix-coiled-coil-helix domain-containing protein 10, mitochondrial [K22758]
Lon (118065397): lon protease homolog, mitochondrial isoform X1 [K08675; EC 3.4.21.53]
eIF2alpha (118069177): eukaryotic translation initiation factor 2 subunit 1 [K03237]
eIF2beta (118071021): eukaryotic translation initiation factor 2 subunit 2 [K03238]
eIF2Balpha (118063798): translation initiation factor eIF-2B subunit alpha [K03239]
eIF2Bbeta (118067763): translation initiation factor eIF-2B subunit beta [K03754]
eIF2Bgamma (118068818): translation initiation factor eIF-2B subunit gamma [K03241]
118065979: serine/threonine-protein phosphatase PP1-beta catalytic subunit isoform X1 [K06269; EC 3.1.3.16]
118075127: serine/threonine-protein phosphatase alpha-2 isoform [K06269; EC 3.1.3.16]
Hsc70-5 (118064401): heat shock 70 kDa protein cognate 5 [K04043]
118072070: heat shock protein 60A-like [K04077; EC 5.6.1.7]
Tor (118065014): serine/threonine-protein kinase mTOR [K07203; EC 2.7.11.1]
raptor (118063857): regulatory-associated protein of mTOR isoform X1 [K07204]
Lst8 (118074618): target of rapamycin complex subunit lst8 [K08266]
Tti1 (118065072): TELO2-interacting protein 1 homolog [K20403]
118064643: putative glutathione-specific gamma-glutamylcyclotransferase 2 [K07232; EC 4.3.2.7]
118071725: putative glutathione-specific gamma-glutamylcyclotransferase 2 [K07232; EC 4.3.2.7]

The pathway described above: Integrated stress response (ISR) signaling pathway - Chelonus insularis
KEGG pathway cins04156
Class: Cellular Processes > Cell growth and death
